Transferases: transferring sulfur-containing groups (EC 2.8) in the metabolic network seed_Seed208964_1 of Pseudomonas aeruginosa (strain ATCC 15692 / DSM 22644 / CIP 104116 / JCM 14847 / LMG 12228 / 1C / PRS 101 / PAO1)

- Biotin synthase (rxn08180): (4R,5S)-dethiobiotin + sulfur + S-adenosyl-L-methionine => 5'-deoxyadenosine + biotin + H(+) + L-methionine [cytoplasm]. Genes: peg.501. EC 2.8.1.6
- thiosulfate:cyanide sulfurtranserase (rxn01416): thiosulfate + hydrogen cyanide <=> thiocyanate + 2 H(+) + sulfite [cytoplasm]. Genes: peg.590. EC 2.8.1.1
- succinyl-CoA:acetoacetate CoA-transferase (rxn00290): acetoacetyl-CoA + succinate <=> succinyl-CoA + acetoacetate [cytoplasm]. Genes: peg.1999 and peg.2000. EC 2.8.3.5
- Succinyl-CoA:3-oxoadipate CoA-transferase (rxn02143): succinyl-CoA + 3-oxoadipate <=> 3-oxoadipyl-CoA + succinate [cytoplasm]. Genes: peg.227 and peg.228. EC 2.8.3.6
